Sec pathway in Celerinatantimonas diazotrophica

Genome GCF_914590485.1 (Gammaproteobacteria); 8 of 9 orthologous groups present.

- SecA, Preprotein translocase subunit SecA (COG0653): LDO33_RS15675 (WP_131912497.1, 909 aa)
- SecB, Preprotein translocase subunit SecB (COG1952): LDO33_RS03165 (WP_131914137.1, 156 aa)
- SecE, Preprotein translocase subunit SecE (COG0690): LDO33_RS17280 (WP_131912215.1, 126 aa)
- SecG, Protein translocase subunit SecG (COG1314): LDO33_RS13330 (WP_131911813.1, 127 aa)
- SecY, Preprotein translocase subunit SecY (COG0201): LDO33_RS03330 (WP_131911146.1, 441 aa)
- Srp, Signal recognition particle GTPase Srp/Ffh (COG0541): LDO33_RS05695 (WP_131913683.1, 459 aa)
- FtsY, Signal recognition particle GTPase FtsY (COG0552): LDO33_RS17465 (WP_131912186.1, 491 aa)
- YidC, Membrane protein insertase Oxa1/YidC/SpoIIIJ (COG0706): LDO33_RS00390 (WP_131913231.1, 549 aa)
Not found in this genome: Oxa1 (COG1422)
